Coenzyme A biosynthesis in Fervidobacterium pennivorans DSM 9078

Class: Cofactor biosynthesis. Proteins placed by automatic annotation (unreviewed entries).

Sub-pathway: CoA from (R)-pantothenate
Step 1 of 5: pantothenate kinase (EC 2.7.1.33). Genes: coaX (Ferpe_1464, H9UDE0)
  (R)-pantothenate + ATP = (R)-4'-phosphopantothenate + ADP + H(+) [RHEA:16373]
Step 3 of 5: phosphopantothenoylcysteine decarboxylase (EC 4.1.1.36); phosphopantothenate--cysteine ligase (CTP) (EC 6.3.2.5). Genes: coaBC (Ferpe_1499, H9UDH5)
  N-[(R)-4-phosphopantothenoyl]-L-cysteine + H(+) = (R)-4'-phosphopantetheine + CO2 [RHEA:16793]
  (R)-4'-phosphopantothenate + L-cysteine + CTP = N-[(R)-4-phosphopantothenoyl]-L-cysteine + CMP + diphosphate + H(+) [RHEA:19397]
Step 4 of 5: pantetheine-phosphate adenylyltransferase (EC 2.7.7.3). Genes: coaD (Ferpe_0237, H9UA43)
  (R)-4'-phosphopantetheine + ATP + H(+) = 3'-dephospho-CoA + diphosphate [RHEA:19801]
Step 5 of 5: dephospho-CoA kinase (EC 2.7.1.24). Genes: coaE (Ferpe_1511, H9UDI6)
  3'-dephospho-CoA + ATP = ADP + CoA + H(+) [RHEA:18245]
